# Protein homeostasis > ubiquitin-proteasome system > N-degron pathways > Arg/N-degron pathway > Arg/N-recognin activities

Organism: Trochodendron aralioides
Source: MapMan bin assignment (PLAZA 5.0)

Protein homeostasis > ubiquitin-proteasome system > N-degron pathways > Arg/N-degron pathway > Arg/N-recognin activities > type-I-residues E3 ubiquitin ligase (PRT6) (2):
- TAR369G0630
- TAR623G0018

Protein homeostasis > ubiquitin-proteasome system > N-degron pathways > Arg/N-degron pathway > Arg/N-recognin activities > type-II-residues E3 ubiquitin ligase (PRT1) (1):
TAR365G1159

Identifier: 19.2.1.2.2
Parent bin: Protein homeostasis > ubiquitin-proteasome system > N-degron pathways > Arg/N-degron pathway
Child terms with annotated genes: Protein homeostasis > ubiquitin-proteasome system > N-degron pathways > Arg/N-degron pathway > Arg/N-recognin activities > type-I-residues E3 ubiquitin ligase (PRT6) (2); Protein homeostasis > ubiquitin-proteasome system > N-degron pathways > Arg/N-degron pathway > Arg/N-recognin activities > type-II-residues E3 ubiquitin ligase (PRT1) (1)
